Pathway: Methane metabolism - Aerococcus urinaehominis
KEGG pathway auh00680
Organism: Aerococcus urinaehominis (Prokaryotes > Bacteria > Bacilli > Aerococcus)
Derived from the reference map by orthology, which does not show that the pathway is active here.
Class: Metabolism > Energy metabolism

[Serine biosynthesis, glycerate-3P => serine (module M00020, partly present)]
(1) 3-Phospho-D-glycerate => 3-Phosphonooxypyruvate. 3-Phospho-D-glycerate + NAD+ <=> 3-Phosphonooxypyruvate + NADH + H+ (R01513, EC 1.1.1.95). Catalysed by D-3-phosphoglycerate dehydrogenase / 2-oxoglutarate reductase: AWM75_01720.
(2) 3-Phosphonooxypyruvate => O-Phospho-L-serine. O-Phospho-L-serine + 2-Oxoglutarate <=> 3-Phosphonooxypyruvate + L-Glutamate (R04173, EC 2.6.1.52). Catalysed by phosphoserine aminotransferase: AWM75_01725.
(3) O-Phospho-L-serine => L-Serine. Reaction R00582. No gene is listed for this step.

[Further reactions]
Glycine => L-Serine. 5,10-Methylenetetrahydrofolate + Glycine + H2O <=> Tetrahydrofolate + L-Serine (R00945, EC 2.1.2.1). Catalysed by glycine hydroxymethyltransferase: glyA (AWM75_01555).
Hydroxypyruvate => D-Glycerate. D-Glycerate + NAD+ <=> Hydroxypyruvate + NADH + H+ (R01388, EC 1.1.1.29). Catalysed by glycerate dehydrogenase: AWM75_04720.
2-Phospho-D-glycerate <=> Phosphoenolpyruvate. 2-Phospho-D-glycerate <=> Phosphoenolpyruvate + H2O (R00658, EC 4.2.1.11). Catalysed by enolase 1/2/3: eno (AWM75_01730).
Acetate <=> Acetyl phosphate. ATP + Acetate <=> ADP + Acetyl phosphate (R00315, EC 2.7.2.1). Catalysed by acetate kinase: AWM75_07150.
Acetyl phosphate <=> Acetyl-CoA. Acetyl-CoA + Orthophosphate <=> CoA + Acetyl phosphate (R00230, EC 2.3.1.8). Catalysed by phosphate acetyltransferase: eutD (AWM75_02315).
D-Fructose 1,6-bisphosphate => D-Fructose 6-phosphate. D-Fructose 1,6-bisphosphate + H2O <=> D-Fructose 6-phosphate + Orthophosphate (R00762, EC 3.1.3.11). Catalysed by fructose-1,6-bisphosphatase III: AWM75_01695.
D-arabino-Hex-3-ulose 6-phosphate <=> D-Fructose 6-phosphate (R05339, EC 5.3.1.27). Catalysed by 6-phospho-3-hexuloisomerase: AWM75_07920.
D-Fructose 6-phosphate => D-Fructose 1,6-bisphosphate. ATP + D-Fructose 6-phosphate <=> ADP + D-Fructose 1,6-bisphosphate (R00756, EC 2.7.1.11). Catalysed by 6-phosphofructokinase 1: AWM75_06745.
L-Serine => 5,10-Methylenetetrahydromethanopterin. L-Serine + 5,6,7,8-Tetrahydromethanopterin <=> 5,10-Methylenetetrahydromethanopterin + Glycine + H2O (R09099, EC 2.1.2.1). Catalysed by glycine hydroxymethyltransferase: glyA.
2-Phospho-D-glycerate <=> 3-Phospho-D-glycerate (R01518, EC 5.4.2.11, 5.4.2.12). Catalysed by 2,3-bisphosphoglycerate-dependent phosphoglycerate mutase: gpmA (AWM75_00845); 2,3-bisphosphoglycerate-independent phosphoglycerate mutase: AWM75_01735.
